Limosilactobacillus fermentum VSI05

Carbohydrate-active enzymes of this genome, by CAZy family (locus or protein name [GenBank protein]).
Taxonomy ID: 1613
Lineage: cellular organisms; Bacteria; Bacillati; Bacillota; Bacilli; Lactobacillales; Lactobacillaceae; Limosilactobacillus
Glycoside Hydrolases (GH) in 13 proteins; GlycosylTransferases (GT) in 28 proteins; Carbohydrate-Binding Modules (CBM) in 5 proteins

GH2 (1): PUW73_10740 [WEB66977.1]
GH13 (1): PUW73_07735 [WEB66450.1]
GH25 (1): PUW73_09310 [WEB66720.1]
GH25+CBM50+CBM50+CBM50 (1): PUW73_09255 [WEB66709.1]
GH32 (1): PUW73_02630 [WEB67518.1]
GH36 (2): PUW73_11000 [WEB67015.1]; PUW73_10875 [WEB66997.1]
GH65 (1): PUW73_00620 [WEB67175.1]
GH73 (3): PUW73_02500 [WEB67495.1]; PUW73_03210 [WEB67616.1]; PUW73_04095 [WEB67763.1]
GH73+CBM50+CBM50+CBM50+CBM50+CBM50 (1): PUW73_11175 [WEB67049.1]
GHnc (1): PUW73_09325 [WEB66723.1]
GT2 (8): PUW73_03680 [WEB67700.1]; PUW73_00150 (fragment) [WEB67093.1]; PUW73_00225 [WEB67104.1]; PUW73_00140 [WEB67091.1]; PUW73_03710 [WEB67706.1]; PUW73_00250 (fragment) [WEB67109.1]; PUW73_00230 [WEB67105.1]; PUW73_03640 [WEB67692.1]
GT4 (10): PUW73_03820 [WEB67725.1]; PUW73_00175 (fragment) [WEB67098.1]; PUW73_00115 (fragment) [WEB67087.1]; PUW73_03815 [WEB67724.1]; PUW73_03600 [WEB67686.1]; PUW73_00470 (Asp1) [WEB67146.1]; PUW73_00235 [WEB67106.1]; PUW73_00130 (fragment) [WEB67090.1]; PUW73_00185 (fragment) [WEB67100.1]; PUW73_00475 [WEB67147.1]
GT28 (1): PUW73_08660 (MurG) [WEB66617.1]
GT51 (2): PUW73_05040 [WEB67941.1]; PUW73_04200 [WEB67781.1]
GT111 (2): PUW73_03555 [WEB67677.1]; PUW73_03565 [WEB67679.1]
GT113 (1): PUW73_03575 [WEB67681.1]
GT119 (2): PUW73_08515 [WEB66591.1]; PUW73_09605 [WEB66775.1]
GT125 (1): PUW73_03570 [WEB67680.1]
GTnc (1): PUW73_03580 [WEB67682.1]
CBM50 (3): PUW73_03945 [WEB67735.1]; PUW73_09930 [WEB66831.1]; PUW73_08945 [WEB66651.1]